Vesicle trafficking > Golgi-ER retrograde trafficking > vesicle tethering > COG tethering complex > component COG6
Lolium perenne, MapMan bin assignment (PLAZA 5.0)

Identifier: 22.2.3.1.6
Parent bin: Vesicle trafficking > Golgi-ER retrograde trafficking > vesicle tethering > COG tethering complex

Genes assigned to this bin (1):
- V3.Lp_chr4_0G29506
